DUMP biosynthesis in Neptunomonas qingdaonensis

Class: Pyrimidine metabolism. Proteins placed by automatic annotation (unreviewed entries).

Sub-pathway: dUMP from dCTP (dUTP route)
Step 1 of 2: dCTP deaminase (EC 3.5.4.13). Genes: dcd (SAMN05216175_103171, A0A1I2P4K2)
  dCTP + H2O + H(+) = dUTP + NH4(+) [RHEA:22680]
Step 2 of 2: dUTP diphosphatase (EC 3.6.1.23). Genes: dut (SAMN05216175_12427, A0A1I2WEC0)
  dUTP + H2O = dUMP + diphosphate + H(+) [RHEA:10248]
